soybean saponin I biosynthesis

Organism: Mimulus guttatus
Source: MguttatusCyc enzyme list, placed on PMN pathways by enzyme name (computationally predicted pathway/genome database)

Identifier: PWY-5203
Pathway class: Triterpenoid Biosynthesis
Linked pathways: (3S)-2,3-epoxy-2,3-dihydrosqualene -> α-amyrin biosynthesis -> lupeol biosynthesis -> epoxysqualene biosynthesis
Evidence in the reference record: computational

Summary (from the reference record of this pathway):
General background: Saponins are glycosides of triterpenoid (this pathway) or steroidal aglycones (phytosterol biosynthesis (plants)) with a varying number of sugar side chains. Saponins are especially enriched in plant epidermal cells forming a protective surfactant that forms a soapy froth when mixed with water [PMID 12188349]. Found among a wide variety of plants legumes constitute a major source of saponins [PMID 12644640]. The saponins isolated from soybean and other legumes, also referred to as soyasaponins, are derived from triterpenoid aglycones such as soyasapogenol A, B, E, medicagenic acid, hederagenin and bayogenin which have been identified through metabolic profiling [PMID 11830145]. Saponins possess a number of biological activities that have been intensively investigated over the last few decades. Extracts of plants rich on saponins have been demonstrated to have allelopathic, antiflammatory, hemolytic, cholesterol lowering [PMID 10540988] and anticancer properties [PMID 15134504] but are also known to reduce the digestibility in ruminants [PMID 8726748] [PMID 10552705] and to be generally toxic to cold blooded animals and insects. The diversity in conjugation of saponins increases the biological activity of those compounds compared to their aglycone (sapogenin) complements [PMID 11344312]. In addition, saponin has been successfully tested as a cleaning agent for remediation of heavy metal contaminated soils [PMID 12365835]. However, the physiological significance of saponins in plants remains poorly understood and requires further research. About the pathway: The first committed step in the biosynthesis of triterpenoid saponins is the cyclization of 2,3-oxidosqualene, a common intermediate in the biosynthesis of terpenoids that marks both a branching point for phytosterols and triterpenoid biosyntheses [PMID 11510484] and primary (sterols) and secondary (triterpenoids) metabolism [PMID 9746369]. The reaction is carried out by a specific oxidosqualene cyclase (OSC), i.e. β-amyrin synthase (bAS) that catalyzes the formation of β-amyrin and is inducible upon treatment with methyljasmonate [PMID 12721381]. β-amyrin is the central compound that represents another branch point in the saponin biosynthesis and can be converted into at least five different triterpenoid aglycones in legumes [PMID 12492844].The cyclization of 2,3-oxidosqualene can generate more than 80 different skeleton types leading to tetra- and pentacyclic compounds via multiple (8-10) asymmetric centres in one single enzymatic step [PMID 14751299]. That clearly indicates the high stereospecificity of the enzyme involved in a series of intermediate reactions which mechanism has been thoroughly investigated [PMID 9746369]. The further decoration of β-amyrin towards the synthesis of soyasaponins involves hydroxylation and glycosylation reactions. In analogy to a series of similar oxidative reactions involved in the biosynthesis of brassinosteroids (brassinosteroid biosynthesis I, brassinosteroid biosynthesis II) the involvement of cytochrome P450 dependent monooxygenases have been expected for the formation of soysaponin [PMID 12644640] [PMID 14751299]. Just recently the characterization of a 24-hydroxylase being able to hydroxylate both β-amyrin to form olean-12-ene-3beta,24-diol and sophoradiol to generate soyasapogenol B has been reported [PMID 16478469]. The other steps of the pathway (C-22-hydroxylation) leading to soyasapogenol and/or relevant intermediates are also anticipated to be carried out by cytochrome P450's. The remaining reaction of the pathway concerns the attachment of glucuronic acid to the sapogenin leading to the formation of soyasapogenol B-3-O-β-glucuronide, the first step in a series of glycosylations that have not yet been experimentally distinguished. The catalyzing enzyme UDP-glucuronic acid:soyasapogenol glucuronosyltransferase (UGASGT) has been isolated from Glycine max and remains so far the only characterized glycosylation enzyme in the saponin biosynthesis [PMID 12172845].

Reactions in order:
1. (3S)-2,3-epoxy-2,3-dihydrosqualene => β-amyrin (EC 5.4.99.39; RXN-7570)
   enzyme: beta-amyrin synthase, encoded by Migut.M00906, Migut.M00452, Migut.N01545
2. β-amyrin + a reduced two electron carrier + dioxygen => 24-hydroxy-β-amyrin + an oxidized electron carrier + H2O (EC 1.14.99.43; RXN-8082)
   no enzyme is linked to this step in the database
3. H+ + 24-hydroxy-β-amyrin + NADPH + dioxygen => soyasapogenol B + NADP+ + H2O (EC 1.14.13; RXN-8085)
   no enzyme is linked to this step in the database
4. H+ + β-amyrin + NADPH + dioxygen => sophoradiol + NADP+ + H2O (EC 1.14.13; RXN-8083)
   no enzyme is linked to this step in the database
   follows step 1
5. sophoradiol + a reduced two electron carrier + dioxygen => soyasapogenol B + an oxidized electron carrier + H2O (EC 1.14.99.43; RXN-8084)
   no enzyme is linked to this step in the database
6. UDP-α-D-glucuronate + soyasapogenol B => H+ + UDP + soyasapogenol B-3-O-β-glucuronide (EC 2.4.1.262; RXN-8086)
   no enzyme is linked to this step in the database
   follows step 3
7. UDP-α-D-galactose + soyasapogenol B-3-O-β-glucuronide => H+ + UDP + soyasaponin III (EC 2.4.1.272; RXN-12319)
   no enzyme is linked to this step in the database
8. UDP-β-L-rhamnose + soyasaponin III => H+ + UDP + soyasaponin I (EC 2.4.1.273; RXN-12320)
   enzyme: soyasaponin III rhamnosyltransferase, encoded by Migut.B01787, Migut.B00485, Migut.O00969, Migut.H02284, Migut.H02283, Migut.D01686, Migut.F01592

Genes (10): Migut.M00906, Migut.M00452, Migut.N01545, Migut.B01787, Migut.B00485, Migut.O00969, Migut.H02284, Migut.H02283, Migut.D01686, Migut.F01592
